Organism: Mobiluncus porci. Proteins placed by automatic annotation (unreviewed entries).

Member: phosphatidylglycerol--prolipoprotein diacylglyceryl transferase (EC 2.5.1.145). Genes: lgt (FYJ63_08900, A0A7K0K4E6)
  L-cysteinyl-[prolipoprotein] + a 1,2-diacyl-sn-glycero-3-phospho-(1'-sn-glycerol) = an S-1,2-diacyl-sn-glyceryl-L-cysteinyl-[prolipoprotein] + sn-glycerol 1-phosphate + H(+) [RHEA:56712]

Pathway: lipoprotein biosynthesis (diacylglyceryl transfer) (protein modification) in Mobiluncus porci.
